Organism: Lolium perenne
Source: MapMan bin assignment (PLAZA 5.0)

Elicitor peptide precursor (2):
V3.Lp_chr2_0G22482 V3.Lp_chr4_0G18966

Pep-elicitor peptide receptor kinase (2):
V3.Lp_chr7_0.1G5310, V3.Lp_chr7_0.1G5314

MapMan bin: External stimuli response > damage
Identifier: 26.8
Parent bin: External stimuli response
Child terms with annotated genes: External stimuli response > damage > elicitor peptide precursor (proPEP) (2); External stimuli response > damage > Pep-elicitor peptide receptor kinase (PEPR) (2)
